One subsystem of EMBL GEMs Mesotoga prima MesG1 Ag 4 2, a genome-scale metabolic model of Mesotoga prima MesG1 Ag 4 2: 5 reactions and 9 genes.
The model file names no subsystems; reactions are grouped by the subsystem or pathway that their identifiers have in BiGG, VMH, KEGG or MetaCyc, so a group may be only a fragment of its pathway.

1. Oxoglutarate dehydrogenase (dihydrolipoamide S-succinyltransferase), EC 2.3.1.61
   CoA + S Succinyldihydrolipoamide => Succinyl-CoA + Dihydrolipoamide  (cytosol)

2. Succinyl-CoA synthetase (ADP-forming), EC 6.2.1.5
   ATP + CoA + Succinate <=> ADP + Phosphate + Succinyl-CoA  (cytosol)

3. Fumarase, EC 4.2.1.2
   Fumarate + H2O <=> L-Malate  (cytosol)
   Genes: WP_014731004.1 and WP_014731005.1

4. Malate dehydrogenase, EC 1.1.1.37
   L-Malate + NAD+ <=> H+ + NADH + Oxaloacetate  (cytosol)
   Genes: WP_014730988.1 or WP_014731183.1 or WP_014731971.1

5. Ferredoxin oxidoreductase
   2-Oxoglutarate + CoA + Ferredoxin (oxidized form 4:2) => CO2 + H+ + Succinyl-CoA + Ferredoxin (reduced form 4:2)  (cytosol)
   Genes: (WP_014730594.1 and WP_014730595.1) or (WP_014730778.1 and WP_014730779.1)

Genes: WP_014731004.1, WP_014731005.1, WP_014730988.1, WP_014731183.1, WP_014731971.1, WP_014730594.1, WP_014730595.1, WP_014730778.1, WP_014730779.1

Subsystem: Citric Acid Cycle